Glycerolipid metabolism - Asaia bogorensis
KEGG pathway abg00561
Organism: Asaia bogorensis (Prokaryotes > Bacteria > Alphaproteobacteria > Asaia)
Derived from the reference map by orthology, which does not show that the pathway is active here.
Class: Metabolism > Lipid metabolism

Reactions:
1-Acyl-sn-glycerol 3-phosphate => Phosphatidate. Phosphatidate + CoA <=> 1-Acyl-sn-glycerol 3-phosphate + Acyl-CoA (R02241, EC 2.3.1.51). Catalysed by 1-acyl-sn-glycerol-3-phosphate acyltransferase: Asbog_00892.
Glycerol => sn-Glycerol 3-phosphate. ATP + Glycerol <=> ADP + sn-Glycerol 3-phosphate (R00847, EC 2.7.1.30). Catalysed by glycerol kinase: Asbog_01829.
Acyl phosphate + sn-Glycerol 3-phosphate => 1-Acyl-sn-glycerol 3-phosphate. Acyl phosphate + sn-Glycerol 3-phosphate <=> 1-Acyl-sn-glycerol 3-phosphate + Orthophosphate (R12241, EC 2.3.1.275). Catalysed by acyl phosphate:glycerol-3-phosphate acyltransferase: Asbog_02491.
D-Glycerate => 2-Phospho-D-glycerate. D-Glycerate + ATP <=> 2-Phospho-D-glycerate + ADP (R08572, EC 2.7.1.165). Catalysed by glycerate 2-kinase: Asbog_02727.
Glycerol <=> D-Glyceraldehyde. Glycerol + NADP+ <=> D-Glyceraldehyde + NADPH + H+ (R01041, EC 1.1.1.2). Catalysed by alcohol dehydrogenase (NADP+): Asbog_01359.
Acyl-[acyl-carrier protein] => Acyl phosphate. Acyl-[acyl-carrier protein] + Orthophosphate <=> Acyl phosphate + Acyl-carrier protein (R12240, EC 2.3.1.274). Catalysed by phosphate acyltransferase: plsX (Asbog_01068).

Compounds on the reference map, across all species:
UDP-glucose; Acyl-CoA; sn-Glycerol 3-phosphate; D-Glucose 1-phosphate; Glycerone phosphate; Glycerol; Fatty acid; Acyl-[acyl-carrier protein]; Glycerone; 3-Phospho-D-glycerate; D-Glycerate; Phosphatidate; Triacylglycerol; D-Glyceraldehyde; 2-Phospho-D-glycerate; 1,2-Diacyl-sn-glycerol; 1-Acyl-sn-glycerol 3-phosphate; 3-Hydroxypropanal; 1-Acylglycerol; Acyl phosphate; Propane-1,3-diol; 1,2-Diacyl-3-beta-D-galactosyl-sn-glycerol; 3-D-Glucosyl-1,2-diacylglycerol; 2-Acyl-3-O-(beta-D-galactosyl)-sn-glycerol; 1,2-Diacyl-3-[3-(alpha-D-N-acetylneuraminyl)-beta-D-galactosyl]-sn-glycerol; 3-beta-D-Galactosyl-sn-glycerol; Digalactosyl-diacylglycerol; Acyl1-monogalactosyl-diacylglycerol; Diglucosyldiacylglycerol; Glycerophosphoglycoglycerolipid; Lipoteichoic acid; 1,2-Diacyl-3-alpha-D-glucosyl-sn-glycerol; alpha-Kojibiosyldiacylglycerol; UDP-6-sulfoquinovose; Sulfoquinovosyldiacylglycerol; Glycerophosphoglycoglycerolipid; Lipoteichoic acid; 1,2-Diacyl-3-O-[beta-D-galactosyl-(1->6)-beta-D-galactosyl]-sn-glycerol

Related pathways:
Glycolysis / Gluconeogenesis; Glycerophospholipid metabolism
